Organism: Actinidia chinensis
Source: MapMan bin assignment (PLAZA 5.0)

Genes assigned to this bin (1):
- Actinidia17850

MapMan bin: Cell cycle organisation > DNA replication > telomere replication > telomerase ribonucleoprotein complex > associated TERT:POT-interacting component ARM
Identifier: 13.2.5.1.3
Parent bin: Cell cycle organisation > DNA replication > telomere replication > telomerase ribonucleoprotein complex
